L-threonine degradation via oxydo-reductase pathway in Tritonibacter litoralis

Class: Amino-acid degradation. Proteins placed by automatic annotation (unreviewed entries).

Sub-pathway: glycine from L-threonine
Step 2 of 2: glycine C-acetyltransferase (EC 2.3.1.29). Genes: kbl (GFB49_08655, A0A843YFA2)
  glycine + acetyl-CoA = (2S)-2-amino-3-oxobutanoate + CoA [RHEA:20736]
